RNA biosynthesis > transcriptional regulation > transcription factor (BBR/BPC)
Coffea canephora, MapMan bin assignment (PLAZA 5.0)

Identifier: 15.5.32
Parent bin: RNA biosynthesis > transcriptional regulation

Genes assigned to this bin (6):
- Cc02_g16840
- Cc04_g09150
- Cc07_g10550
- Cc08_g03970
- Cc10_g01980
- Cc11_g05650
